Organism: Pontixanthobacter gangjinensis. Proteins placed by automatic annotation (unreviewed entries).

Member: pyruvate, water dikinase (EC 2.7.9.2). Genes: ppsA (GRI36_10265, A0A6I4SN96)
  pyruvate + ATP + H2O = phosphoenolpyruvate + AMP + phosphate + 2 H(+) [RHEA:11364]
Member: glucose-6-phosphate isomerase (EC 5.3.1.9). Genes: pgi (GRI36_10070, A0A6I4SQU5)
  alpha-D-glucose 6-phosphate = beta-D-fructose 6-phosphate [RHEA:11816]
Member: triose-phosphate isomerase (EC 5.3.1.1). Genes: tpiA (GRI36_08545, A0A6I4SQV0)
  D-glyceraldehyde 3-phosphate = dihydroxyacetone phosphate [RHEA:18585]
Member: phosphoenolpyruvate carboxykinase (ATP) (EC 4.1.1.49). Genes: pckA (GRI36_06345, A0A6I4SNT7)
  oxaloacetate + ATP = phosphoenolpyruvate + ADP + CO2 [RHEA:18617]

Pathway: gluconeogenesis (carbohydrate biosynthesis) in Pontixanthobacter gangjinensis.
